A KEGG organism pathway
Organism: Nitratireductor kimnyeongensis (Prokaryotes > Bacteria > Alphaproteobacteria > Nitratireductor)
The steps and any description are KEGG's general ones. This genome's genes are matched to them by orthology.
Only part of this genome's gene assignments is listed here.

[Genes]
- cysE (KW403_00225): serine O-acetyltransferase [K00640; EC 2.3.1.30]

The pathway described above: Exopolysaccharide biosynthesis - Nitratireductor kimnyeongensis
KEGG pathway nki00543
Class: Metabolism > Glycan biosynthesis and metabolism
